# Carbohydrate metabolism > nucleotide sugar biosynthesis > UDP-D-glucuronic acid biosynthesis

Organism: Ananas comosus
Source: MapMan bin assignment (PLAZA 5.0)

Carbohydrate metabolism > nucleotide sugar biosynthesis > UDP-D-glucuronic acid biosynthesis > UDP-D-glucose 6-dehydrogenase (3):
- LOC109712971 (UDP-glucose 6-dehydrogenase 4)
- LOC109713469 (UDP-glucose 6-dehydrogenase 4-like)
- LOC109721576 (UDP-glucose 6-dehydrogenase 4-like)

Carbohydrate metabolism > nucleotide sugar biosynthesis > UDP-D-glucuronic acid biosynthesis > myo-inositol oxidation pathway (MIOP) (4):
LOC109724433, Aco014234, LOC109718615, LOC109716937

Identifier: 3.13.3
Parent bin: Carbohydrate metabolism > nucleotide sugar biosynthesis
Child terms with annotated genes: Carbohydrate metabolism > nucleotide sugar biosynthesis > UDP-D-glucuronic acid biosynthesis > UDP-D-glucose 6-dehydrogenase (3); Carbohydrate metabolism > nucleotide sugar biosynthesis > UDP-D-glucuronic acid biosynthesis > myo-inositol oxidation pathway (MIOP) (4)
